Regulon: SapurV1A.0378s0120 targets
Species: Salix purpurea
Database: PlantRegMap
Method: promoter scan with the factor's binding motif, no further support

Genes with the motif in their promoter (126):
SapurV1A.0001s2520, SapurV1A.0005s0230, SapurV1A.0006s0370, SapurV1A.0006s0810, SapurV1A.0007s0230, SapurV1A.0010s0540, SapurV1A.0010s0720, SapurV1A.0013s1170, SapurV1A.0015s0480, SapurV1A.0016s0180, SapurV1A.0016s1160, SapurV1A.0017s1120, SapurV1A.0018s0890, SapurV1A.0019s0520, SapurV1A.0022s0160, SapurV1A.0024s0210, SapurV1A.0030s0040, SapurV1A.0033s0610, SapurV1A.0037s0330, SapurV1A.0038s0440, SapurV1A.0044s0040, SapurV1A.0046s0400, SapurV1A.0047s0220, SapurV1A.0056s0670, SapurV1A.0057s0570,
SapurV1A.0069s0440, SapurV1A.0071s0110, SapurV1A.0071s0500, SapurV1A.0072s0450, SapurV1A.0076s0260, SapurV1A.0092s0450, SapurV1A.0095s0640, SapurV1A.0098s0060, SapurV1A.0119s0340, SapurV1A.0120s0110, SapurV1A.0127s0220, SapurV1A.0133s0030, SapurV1A.0139s0080, SapurV1A.0151s0380, SapurV1A.0152s0520, SapurV1A.0155s0130, SapurV1A.0157s0160, SapurV1A.0169s0050, SapurV1A.0192s0150, SapurV1A.0192s0160, SapurV1A.0200s0340, SapurV1A.0209s0160, SapurV1A.0228s0220, SapurV1A.0230s0330, SapurV1A.0235s0060,
SapurV1A.0242s0300, SapurV1A.0251s0230, SapurV1A.0268s0110, SapurV1A.0269s0150, SapurV1A.0272s0170, SapurV1A.0273s0110, SapurV1A.0279s0350, SapurV1A.0291s0080, SapurV1A.0295s0030, SapurV1A.0359s0200, SapurV1A.0360s0070, SapurV1A.0372s0290, SapurV1A.0377s0090, SapurV1A.0382s0010, SapurV1A.0387s0190, SapurV1A.0391s0050, SapurV1A.0458s0070, SapurV1A.0460s0230, SapurV1A.0464s0230, SapurV1A.0465s0230, SapurV1A.0477s0230, SapurV1A.0485s0050, SapurV1A.0490s0290, SapurV1A.0502s0240, SapurV1A.0504s0050,
SapurV1A.0514s0270, SapurV1A.0523s0070, SapurV1A.0533s0130, SapurV1A.0537s0030, SapurV1A.0542s0180, SapurV1A.0544s0020, SapurV1A.0550s0160, SapurV1A.0550s0170, SapurV1A.0550s0180, SapurV1A.0566s0200, SapurV1A.0568s0030, SapurV1A.0576s0060, SapurV1A.0602s0030, SapurV1A.0619s0080, SapurV1A.0638s0030, SapurV1A.0675s0010, SapurV1A.0679s0170, SapurV1A.0718s0050, SapurV1A.0726s0110, SapurV1A.0802s0030, SapurV1A.0854s0090, SapurV1A.0881s0110, SapurV1A.0921s0100, SapurV1A.0927s0070, SapurV1A.0958s0080,
SapurV1A.0961s0030, SapurV1A.0976s0110, SapurV1A.0994s0090, SapurV1A.1078s0080, SapurV1A.1087s0070, SapurV1A.1087s0090, SapurV1A.1125s0080, SapurV1A.1158s0050, SapurV1A.1173s0060, SapurV1A.1285s0100, SapurV1A.1360s0110, SapurV1A.1363s0020, SapurV1A.1519s0010, SapurV1A.1536s0020, SapurV1A.1621s0020, SapurV1A.1647s0020, SapurV1A.1793s0010, SapurV1A.1798s0050, SapurV1A.2162s0010, SapurV1A.2389s0050, SapurV1A.2583s0010, SapurV1A.2906s0010, SapurV1A.2994s0020, SapurV1A.3052s0020, SapurV1A.3197s0020,
SapurV1A.4705s0010
